Purine and Pyrimidine Biosynthesis in Pedobacter insulae DSM 18684
Subsystem of EMBL GEMs Pedobacter insulae DSM 18684, a genome-scale metabolic model of Pedobacter insulae DSM 18684. It holds 21 reactions and 20 genes.
The model file names no subsystems; reactions are grouped by the subsystem or pathway that their identifiers have in BiGG, VMH, KEGG or MetaCyc, so a group may be only a fragment of its pathway.

reaction | equation | compartment | EC | gene rule | PMID
Adenylosuccinate synthase | L-Aspartate + GTP + IMP → N6-(1,2-Dicarboxyethyl)-AMP + GDP + 2 H+ + Phosphate | cytosol | 6.3.4.4 | WP_090992105.1 | -
Adenylsuccinate lyase | N6-(1,2-Dicarboxyethyl)-AMP ⇌ AMP + Fumarate | cytosol | 4.3.2.2 | WP_090997722.1 | -
Adenylosuccinate lyase | (S)-2-[5-Amino-1-(5-phospho-D-ribosyl)imidazole-4-carboxamido]succinate ⇌ 5-Amino-1-(5-Phospho-D-ribosyl)imidazole-4-carboxamide + Fumarate | cytosol | 4.3.2.2 | WP_090997722.1 | -
Phosphoribosylaminoimidazolecarboxamide formyltransferase | 10-Formyltetrahydrofolate + 5-Amino-1-(5-Phospho-D-ribosyl)imidazole-4-carboxamide ⇌ 5-Formamido-1-(5-phospho-D-ribosyl)imidazole-4-carboxamide + 5,6,7,8-Tetrahydrofolate | cytosol | 2.1.2.3 | WP_090994219.1 | -
IMP cyclohydrolase | H2O + IMP ⇌ 5-Formamido-1-(5-phospho-D-ribosyl)imidazole-4-carboxamide | cytosol | 3.5.4.10 | WP_090994219.1 | -
Phosphoribosylglycinamide formyltransferase | 10-Formyltetrahydrofolate + N1-(5-Phospho-D-ribosyl)glycinamide ⇌ N2-Formyl-N1-(5-phospho-D-ribosyl)glycinamide + H+ + 5,6,7,8-Tetrahydrofolate | cytosol | 2.1.2.2 | WP_090994217.1 | -
Phosphoribosylformylglycinamidine synthase | ATP + N2-Formyl-N1-(5-phospho-D-ribosyl)glycinamide + L-Glutamine + H2O → ADP + 2-(Formamido)-N1-(5-phospho-D-ribosyl)acetamidine + L-Glutamate + H+ + Phosphate | cytosol | 6.3.5.3 | WP_090992553.1 | -
Phosphoribosylaminoimidazole synthase | ATP + 2-(Formamido)-N1-(5-phospho-D-ribosyl)acetamidine → ADP + 5-amino-1-(5-phospho-D-ribosyl)imidazole + 2 H+ + Phosphate | cytosol | 6.3.3.1 | WP_090992557.1 | -
Aspartate carbamoyltransferase | L-Aspartate + Carbamoyl phosphate → N-Carbamoyl-L-aspartate + H+ + Phosphate | cytosol | 2.1.3.2 | WP_090992084.1 | -
Dihydroorotase | (S)-Dihydroorotate + H2O ⇌ N-Carbamoyl-L-aspartate + H+ | cytosol | 3.5.2.3 | WP_090992615.1 or WP_090992656.1 or WP_090993148.1 | -
CTP synthase (glutamine) | ATP + L-Glutamine + H2O + UTP → ADP + CTP + L-Glutamate + 2 H+ + Phosphate | cytosol | 6.3.4.2 | WP_090997877.1 | -
Dihydoorotic acid dehydrogenase (quinone8) | (S)-Dihydroorotate + Ubiquinone-8 → Orotate + Ubiquinol-8 | cytosol | - | WP_090993082.1 | -
Orotate phosphoribosyltransferase | Orotidine 5'-phosphate + Diphosphate ⇌ Orotate + 5-Phospho-alpha-D-ribose 1-diphosphate | cytosol | 2.4.2.10 | WP_090992209.1 | -
Glutamine phosphoribosyldiphosphate amidotransferase | L-Glutamine + H2O + 5-Phospho-alpha-D-ribose 1-diphosphate → L-Glutamate + Diphosphate + 5-Phospho-beta-D-ribosylamine | cytosol | 2.4.2.14 | WP_090994066.1 | -
Phosphoribosylglycinamide synthase | ATP + Glycine + 5-Phospho-beta-D-ribosylamine ⇌ ADP + N1-(5-Phospho-D-ribosyl)glycinamide + H+ + Phosphate | cytosol | 6.3.4.13 | WP_090992053.1 | -
Dihydroorotic acid (menaquinone-8) | (S)-Dihydroorotate + Menaquinone 8 → Menaquinol 8 + Orotate | cytosol | - | WP_090993082.1 | -
Dihydoorotic acid dehydrogenase  irreversible | (S)-Dihydroorotate + O2 → Hydrogen peroxide + Orotate | cytosol | 1.3.99.11 | WP_090993082.1 | -
IMP dehydrogenase | H2O + IMP + NAD+ → H+ + NADH + Xanthosine 5'-phosphate | cytosol | 1.1.1.205 | WP_090992302.1 or WP_090996984.1 | -
GMP synthase | ATP + L-Glutamine + H2O + Xanthosine 5'-phosphate → AMP + L-Glutamate + GMP + 2 H+ + Diphosphate | cytosol | 6.3.5.2 | WP_090994058.1 | -
Orotidine-5'-phosphate decarboxylase | H+ + Orotidine 5'-phosphate → CO2 + UMP | cytosol | 4.1.1.23 | WP_090997645.1 | -
Phosphoribosylaminoimidazolesuccinocarboxamide synthase | 5-amino-1-(5-phospho-D-ribosyl)imidazole-4-carboxylate + L-Aspartate + ATP → (S)-2-[5-Amino-1-(5-phospho-D-ribosyl)imidazole-4-carboxamido]succinate + ADP + H+ + Phosphate | cytosol | 6.3.2.6 | WP_090993109.1 | -

Genes: WP_090997722.1, WP_090992105.1, WP_090994219.1, WP_090992084.1, WP_090997877.1, WP_090993082.1, WP_090992615.1, WP_090992656.1, WP_090993148.1, WP_090994217.1, WP_090994066.1, WP_090994058.1, WP_090992302.1, WP_090996984.1, WP_090997645.1, WP_090992209.1, WP_090992053.1, WP_090992557.1, WP_090993109.1, WP_090992553.1